# MYO1B
Organism: Homo sapiens
Evidence: text mining, prediction, high-throughput screens or automatic expansion of pathway diagrams; not curated as such by hand
Identifier: O43795
Protein name: Unconventional myosin-Ib

Text-mined or predicted regulation:
1. AR (Androgen receptor) regulates transcription of MYO1B [HTRIdb, ReMap, DoRothEA confidence D; PMID 20610535]
2. Transcription factors without a cited paper, each regulates transcription of MYO1B: AHR, NR5A2, PPARG [ARACNe-GTEx, ReMap, DoRothEA confidence C]; ARNT, ATF3, BMAL1, CDX2, CEBPB, CREB1, DUX4, EHF, ELF3, ESRRA, FOSL1, FOSL2, FOXA2, FOXO1, FOXP1, GATA6, GRHL2, HNF4G, HOXA9, HOXB13, HOXB7, JUN, LYL1, MAFB, MAFK, MITF, MYBL2, MYOD1, NCOA2, NCOA3, NFIC, NME2, NR3C1, NR4A1, ONECUT1, OTX2, PDX1, PGR, POU4F2, POU5F1, RELB, RUNX1, RUNX2, SMAD4, SOX2, SPIB, TCF7L2, TEAD1, TEAD4, TFAP2A, TWIST1, XBP1, ZNF217, ZNF750 [ReMap, DoRothEA confidence D]; BATF, BCL11A, CHD2, EBF1, EP300, IRF4, MEF2A, MEF2C, NFKB1, PAX5, POU2F2, RXRA, SP1, SRF, STAT3, TBP [ENCODE-distal]; CEBPA, ESR1, FOS, FOXA1, GATA2, GATA3, HNF4A, TFAP2C [PAZAR, ReMap, DoRothEA confidence B]; CTCF, E2F1, EGR1, PRDM14 [PAZAR, DoRothEA confidence D]; ETS1 [ARACNe-GTEx, PAZAR, DoRothEA confidence D]; JUND, PBX3, TCF12 [ENCODE-distal, ReMap, DoRothEA confidence D]; RAD21 [ENCODE-distal, ENCODE-proximal]; SPI1 [ENCODE-distal, PAZAR, ReMap, DoRothEA confidence B]; STAT1 [HOCOMOCO, PAZAR, DoRothEA confidence C]